A KEGG organism pathway
Organism: Streptomyces hawaiiensis (Prokaryotes > Bacteria > Actinomycetota > Streptomyces)
Projected from a reference pathway through KEGG orthologs, so not all of it need apply to this organism.
Only part of this genome's gene assignments is listed here.

## Genes
  CEB94_35220: phospholipase C, phosphocholine-specific [K01114; EC 3.1.4.3]
  CEB94_05270: beta-mannosidase [K01218; EC 3.2.1.78]
  CEB94_22870: glutamate decarboxylase [K01580; EC 4.1.1.15]
  CEB94_11075: anthranilate synthase component I [K01657; EC 4.1.3.27]
  CEB94_08755: pectate lyase [K01728; EC 4.2.2.2]
  CEB94_09990: pectate lyase [K01728; EC 4.2.2.2]
  CEB94_10010: pectate lyase [K01728; EC 4.2.2.2]
  CEB94_19185: pectate lyase [K01728; EC 4.2.2.2]
  CEB94_02630: long-chain fatty acid--CoA ligase [K01897; EC 6.2.1.3]
  CEB94_03230: acyl-CoA synthetase [K01897; EC 6.2.1.3]
  CEB94_08895: acyl-CoA synthetase [K01897; EC 6.2.1.3]
  CEB94_11545: long-chain fatty acid--CoA ligase [K01897; EC 6.2.1.3]
  CEB94_13805: long-chain fatty acid--CoA ligase [K01897; EC 6.2.1.3]
  CEB94_23780: long-chain fatty acid--CoA ligase [K01897; EC 6.2.1.3]
  CEB94_34610: long-chain fatty acid--CoA ligase [K01897; EC 6.2.1.3]
  CEB94_39820: ABC transporter ATP-binding protein [K01996]
  CEB94_01975: branched-chain amino acid ABC transporter permease [K01997]
  CEB94_18050: hypothetical protein [K01999]
  CEB94_03265: ABC transporter permease [K02033]
  CEB94_03295: polyamine ABC transporter ATP-binding protein [K02052]
  CEB94_04635: ABC transporter [K02055]
  yajC (CEB94_07895): preprotein translocase subunit YajC [K03210]
  CEB94_30685: two-component system, OmpR family, KDP operon response regulator KdpE [K07667]
  CEB94_26775: peptide ABC transporter ATP-binding protein [K10823]
  CEB94_22455: CRP/FNR family transcriptional regulator, cyclic AMP receptor protein [K10914]
  CEB94_18900: phenazine biosynthesis protein [K20260]
  pdxH (CEB94_18890): dihydrophenazinedicarboxylate synthase [K20262; EC 1.10.3.16]
  CEB94_33765: class I lanthipeptide synthase [K20483; EC 3.13.2.4]
  CEB94_33760: class I lanthipeptide synthase [K20484; EC 3.13.2.4]

Name of this pathway: Quorum sensing - Streptomyces hawaiiensis
KEGG pathway shaw02024
Class: Cellular Processes > Cellular community - prokaryotes
